A KEGG organism pathway
Organism: Azospirillum argentinense (Prokaryotes > Bacteria > Alphaproteobacteria > Azospirillum)
The steps and any description are KEGG's general ones. This genome's genes are matched to them by orthology.

[Reaction sequence 1]
Step 1: Phosphoenolpyruvate + CO2 => Oxaloacetate. Orthophosphate + Oxaloacetate <=> H2O + Phosphoenolpyruvate + CO2 (R00345, EC 4.1.1.31). Catalysed by phosphoenolpyruvate carboxylase: D3093_27370.
Step 2: Oxaloacetate => (S)-Malate. (S)-Malate + NAD+ <=> Oxaloacetate + NADH + H+ (R00342, EC 1.1.1.37). Catalysed by malate dehydrogenase: mdh (D3093_11490).

[Reaction sequence 2]
Step 1: (S)-Malate <=> Pyruvate + CO2. (S)-Malate + NADP+ <=> Pyruvate + CO2 + NADPH + H+ (R00216, EC 1.1.1.40). Catalysed by malate dehydrogenase (oxaloacetate-decarboxylating)(NADP+): D3093_09270, D3093_17835.
Step 2: Pyruvate => Phosphoenolpyruvate. ATP + Pyruvate + Orthophosphate <=> AMP + Phosphoenolpyruvate + Diphosphate (R00206, EC 2.7.9.1). Catalysed by pyruvate, orthophosphate dikinase: D3093_01940, D3093_27670.

[Reaction sequence 3 (genes listed for only part of it)]
Step 1: CO2 + D-Ribulose 1,5-bisphosphate => 3-Phospho-D-glycerate. Reaction R00024. No gene is listed for this step.
Step 2: 3-Phospho-D-glycerate => 3-Phospho-D-glyceroyl phosphate. ATP + 3-Phospho-D-glycerate <=> ADP + 3-Phospho-D-glyceroyl phosphate (R01512, EC 2.7.2.3). Catalysed by phosphoglycerate kinase: D3093_07200.
Step 3: 3-Phospho-D-glyceroyl phosphate => D-Glyceraldehyde 3-phosphate. D-Glyceraldehyde 3-phosphate + Orthophosphate + NAD+ <=> 3-Phospho-D-glyceroyl phosphate + NADH + H+ (R01061, EC 1.2.1.12). Catalysed by glyceraldehyde 3-phosphate dehydrogenase (phosphorylating): gap (D3093_04510), gap (D3093_26985).
Step 4: D-Glyceraldehyde 3-phosphate <=> Glycerone phosphate (R01015, EC 5.3.1.1). Catalysed by triosephosphate isomerase (TIM): D3093_01420.
Step 5: D-Glyceraldehyde 3-phosphate + Glycerone phosphate => D-Fructose 1,6-bisphosphate. D-Fructose 1,6-bisphosphate <=> Glycerone phosphate + D-Glyceraldehyde 3-phosphate (R01068, EC 4.1.2.13). Catalysed by fructose-bisphosphate aldolase, class II: D3093_27380; fructose-bisphosphate aldolase, class I: D3093_04530.
Step 6: D-Fructose 1,6-bisphosphate => D-Fructose 6-phosphate. D-Fructose 1,6-bisphosphate + H2O <=> D-Fructose 6-phosphate + Orthophosphate (R00762, EC 3.1.3.11). Catalysed by fructose-1,6-bisphosphatase II / sedoheptulose-1,7-bisphosphatase: glpX (D3093_01755).
Step 7: D-Fructose 6-phosphate + D-Glyceraldehyde 3-phosphate <=> D-Erythrose 4-phosphate + D-Xylulose 5-phosphate (R01067, EC 2.2.1.1). Catalysed by transketolase: tkt (D3093_04505), D3093_12695, D3093_12700.
Step 8: D-Erythrose 4-phosphate + Glycerone phosphate => Sedoheptulose 1,7-bisphosphate. Sedoheptulose 1,7-bisphosphate <=> Glycerone phosphate + D-Erythrose 4-phosphate (R01829, EC 4.1.2.13). Catalysed by fructose-bisphosphate aldolase, class II: D3093_27380; fructose-bisphosphate aldolase, class I: D3093_04530.
Step 9: From the product of step 7: D-Erythrose 4-phosphate + D-Fructose 6-phosphate => Sedoheptulose 7-phosphate + D-Glyceraldehyde 3-phosphate. Sedoheptulose 7-phosphate + D-Glyceraldehyde 3-phosphate <=> D-Erythrose 4-phosphate + D-Fructose 6-phosphate (R08575, EC 2.2.1.2). Catalysed by transaldolase: fsa (D3093_07120).
Step 10: From the product of step 8: Sedoheptulose 1,7-bisphosphate => Sedoheptulose 7-phosphate. Sedoheptulose 1,7-bisphosphate + H2O <=> Sedoheptulose 7-phosphate + Orthophosphate (R01845, EC 3.1.3.11, 3.1.3.37). Catalysed by fructose-1,6-bisphosphatase II / sedoheptulose-1,7-bisphosphatase: glpX.
Step 11: Sedoheptulose 7-phosphate + D-Glyceraldehyde 3-phosphate <=> D-Ribose 5-phosphate + D-Xylulose 5-phosphate (R01641, EC 2.2.1.1). Catalysed by transketolase: tkt, D3093_12695, D3093_12700.
Step 12: D-Ribose 5-phosphate <=> D-Ribulose 5-phosphate (R01056, EC 5.3.1.6). Catalysed by ribose 5-phosphate isomerase B: rpiB (D3093_03280).
Step 13: From the product of step 11: D-Xylulose 5-phosphate => D-Ribulose 5-phosphate. D-Ribulose 5-phosphate <=> D-Xylulose 5-phosphate (R01529, EC 5.1.3.1). Catalysed by ribulose-phosphate 3-epimerase: D3093_00675.
Step 14: D-Ribulose 5-phosphate => D-Ribulose 1,5-bisphosphate. Reaction R01523. No gene is listed for this step.

[Compounds on the reference map, across all species]
H2O; CO2; Pyruvate; Oxaloacetate; L-Alanine; L-Aspartate; Phosphoenolpyruvate; D-Fructose 6-phosphate; Glycerone phosphate; D-Ribose 5-phosphate; D-Glyceraldehyde 3-phosphate; (S)-Malate; 3-Phospho-D-glycerate; D-Ribulose 5-phosphate; D-Xylulose 5-phosphate; 3-Phospho-D-glyceroyl phosphate; D-Erythrose 4-phosphate; D-Fructose 1,6-bisphosphate; Sedoheptulose 1,7-bisphosphate; D-Ribulose 1,5-bisphosphate; Sedoheptulose 7-phosphate

Name of this pathway: Carbon fixation in photosynthetic organisms - Azospirillum argentinense
KEGG pathway aare00710
Class: Metabolism > Energy metabolism

[Modules complete in this genome]
* CAM (Crassulacean acid metabolism), dark (M00168)
* CAM (Crassulacean acid metabolism), light (M00169)

[Related pathways]
* Glycolysis / Gluconeogenesis; Phenylalanine, tyrosine and tryptophan biosynthesis; Glyoxylate and dicarboxylate metabolism; Other carbon fixation pathways
